Selenocompound metabolism - Mageeibacillus indolicus
KEGG pathway clo00450
Organism: Mageeibacillus indolicus (Prokaryotes > Bacteria > Clostridia > Mageeibacillus)
Genes are placed on KEGG's reference pathway by orthology. The organism may not use every step.
Class: Metabolism > Metabolism of other amino acids

Reactions
- L-Selenocysteine => L-Alanine + Hydrogen selenide. L-Selenocysteine + Reduced acceptor <=> Hydrogen selenide + L-Alanine + Acceptor (R03599, EC 4.4.1.16). Catalysed by cysteine desulfurase / selenocysteine lyase: sufS (HMPREF0868_0369).
- L-Selenocystathionine => Selenohomocysteine. L-Selenocystathionine + H2O <=> Selenohomocysteine + Ammonia + Pyruvate (R04941, EC 4.4.1.13). Catalysed by cysteine-S-conjugate beta-lyase: HMPREF0868_0274, HMPREF0868_0214, HMPREF0868_0575.
- L-Selenomethionine => Selenomethionyl-tRNA(Met). ATP + L-Selenomethionine + tRNA(Met) <=> AMP + Diphosphate + Selenomethionyl-tRNA(Met) (R04773, EC 6.1.1.10). Catalysed by methionyl-tRNA synthetase: metG (HMPREF0868_1505).
- Selenite => Hydrogen selenide. Hydrogen selenide + 3 NADP+ + 3 H2O <=> Selenite + 3 NADPH + 5 H+ (R03596, EC 1.8.1.9). Catalysed by thioredoxin reductase (NADPH): HMPREF0868_1363, HMPREF0868_1625.
- Methylselenic acid => Methaneselenol. 2 NADPH + 2 H+ + Methylselenic acid <=> 2 NADP+ + 2 H2O + Methaneselenol (R09372, EC 1.8.1.9). Catalysed by thioredoxin reductase (NADPH): HMPREF0868_1363, HMPREF0868_1625.
